Organism: Actinophytocola xinjiangensis. Proteins placed by automatic annotation (unreviewed entries).

Other members. Genes: lspA (BLA60_35830, A0A7Z0WG07)

Pathway: lipoprotein biosynthesis (signal peptide cleavage) (protein modification) in Actinophytocola xinjiangensis.
